Organism: Stella humosa ATCC 43930, genome GCF_006738645.1 (Alphaproteobacteria); 7 of 8 orthologous groups of one pathway present.

- CysN, Sulfate adenylyltransferase large subunit (COG2895; EC 2.7.7.4): STVA_RS14980 (WP_123688710.1, 623 aa)
- CysC, Adenylylsulfate kinase (COG0529; EC 2.7.1.25): STVA_RS14980 (WP_123688710.1, 623 aa)
- CysH, Phosphoadenylyl sulfate (PAPS) reductase (COG0175; EC 1.8.4.8): STVA_RS14975 (WP_245978240.1, 283 aa)
- CysJ, Sulfite reductase alpha subunit (flavoprotein) (COG0369; EC 1.8.1.2): STVA_RS25070 (WP_123690912.1, 461 aa)
- CysI, Sulfite reductase beta subunit (hemoprotein) (COG0155; EC 1.8.1.2): STVA_RS16210 (WP_123695058.1, 552 aa)
- CysE, Serine acetyltransferase (COG1045; EC 2.3.1.30): STVA_RS10385 (WP_245978136.1, 224 aa)
- CysK, Cysteine synthase (COG0031; EC 2.5.1.47): STVA_RS07305 (WP_123689265.1, 333 aa)
Not found in this genome: MET3 (COG2046)

Pathway or system: Cysteine biosynthesis.
